Prostaglandin biosynthesis in Propithecus coquereli

Class: Lipid metabolism. Proteins placed by automatic annotation (unreviewed entries).

Member: prostaglandin-E synthase (EC 5.3.99.3). Genes: ENSPCOG00000028246.1 (A0A2K6GXL4)
  prostaglandin H2 = prostaglandin E2 [RHEA:12893]
Member: prostaglandin-E synthase (EC 5.3.99.3). Genes: ENSPCOG00000009389.1 (A0A2K6EMZ4)
  prostaglandin H2 = prostaglandin E2 [RHEA:12893]
  prostaglandin H2 = (12S)-hydroxy-(5Z,8E,10E)-heptadecatrienoate + malonaldehyde [RHEA:48644]
Member: prostaglandin-endoperoxide synthase (EC 1.14.99.1). Genes: ENSPCOG00000008151.1 (A0A2K6ELS7)
  (5Z,8Z,11Z,14Z)-eicosatetraenoate + AH2 + 2 O2 = prostaglandin H2 + A + H2O [RHEA:23728]
  (9Z,12Z)-octadecadienoate + AH2 + O2 = (9R)-hydroxy-(10E,12Z)-octadecadienoate + A + H2O [RHEA:75447]
  (9Z,12Z)-octadecadienoate + AH2 + O2 = (13S)-hydroxy-(9Z,11E)-octadecadienoate + A + H2O [RHEA:75451]
  (9Z,12Z)-octadecadienoate + AH2 + O2 = (13R)-hydroxy-(9Z,11E)-octadecadienoate + A + H2O [RHEA:75455]
  (9Z,12Z)-octadecadienoate + AH2 + O2 = (9S)-hydroxy-(10E,12Z)-octadecadienoate + A + H2O [RHEA:75459]
  prostaglandin G2 + AH2 = prostaglandin H2 + A + H2O [RHEA:42600]
  (5Z,8Z,11Z,14Z)-eicosatetraenoate + 2 O2 = prostaglandin G2 [RHEA:42596]
Member: prostaglandin-endoperoxide synthase (EC 1.14.99.1). Genes: ENSPCOG00000008151.1 (A0A2K6ELR9)
  (5Z,8Z,11Z,14Z)-eicosatetraenoate + AH2 + 2 O2 = prostaglandin H2 + A + H2O [RHEA:23728]
  (9Z,12Z)-octadecadienoate + AH2 + O2 = (9R)-hydroxy-(10E,12Z)-octadecadienoate + A + H2O [RHEA:75447]
  (9Z,12Z)-octadecadienoate + AH2 + O2 = (9S)-hydroxy-(10E,12Z)-octadecadienoate + A + H2O [RHEA:75459]
  (9Z,12Z)-octadecadienoate + AH2 + O2 = (13S)-hydroxy-(9Z,11E)-octadecadienoate + A + H2O [RHEA:75451]
  (9Z,12Z)-octadecadienoate + AH2 + O2 = (13R)-hydroxy-(9Z,11E)-octadecadienoate + A + H2O [RHEA:75455]
  (5Z,8Z,11Z,14Z)-eicosatetraenoate + 2 O2 = prostaglandin G2 [RHEA:42596]
  prostaglandin G2 + AH2 = prostaglandin H2 + A + H2O [RHEA:42600]
Member: prostaglandin-endoperoxide synthase (EC 1.14.99.1). Genes: ENSPCOG00000008151.1 (A0A2K6ELT3)
  (9Z,12Z)-octadecadienoate + AH2 + O2 = (13S)-hydroxy-(9Z,11E)-octadecadienoate + A + H2O [RHEA:75451]
  (9Z,12Z)-octadecadienoate + AH2 + O2 = (13R)-hydroxy-(9Z,11E)-octadecadienoate + A + H2O [RHEA:75455]
  (5Z,8Z,11Z,14Z)-eicosatetraenoate + AH2 + 2 O2 = prostaglandin H2 + A + H2O [RHEA:23728]
  (9Z,12Z)-octadecadienoate + AH2 + O2 = (9R)-hydroxy-(10E,12Z)-octadecadienoate + A + H2O [RHEA:75447]
  (9Z,12Z)-octadecadienoate + AH2 + O2 = (9S)-hydroxy-(10E,12Z)-octadecadienoate + A + H2O [RHEA:75459]
  prostaglandin G2 + AH2 = prostaglandin H2 + A + H2O [RHEA:42600]
  (5Z,8Z,11Z,14Z)-eicosatetraenoate + 2 O2 = prostaglandin G2 [RHEA:42596]
Member: prostaglandin-endoperoxide synthase (EC 1.14.99.1). Genes: ENSPCOG00000015886.1 (A0A2K6F521)
  (9Z,12Z)-octadecadienoate + AH2 + O2 = (9S)-hydroxy-(10E,12Z)-octadecadienoate + A + H2O [RHEA:75459]
  (5Z,8Z,11Z,14Z)-eicosatetraenoate + AH2 + 2 O2 = prostaglandin H2 + A + H2O [RHEA:23728]
  (9Z,12Z)-octadecadienoate + AH2 + O2 = (13S)-hydroxy-(9Z,11E)-octadecadienoate + A + H2O [RHEA:75451]
  (9Z,12Z)-octadecadienoate + AH2 + O2 = (13R)-hydroxy-(9Z,11E)-octadecadienoate + A + H2O [RHEA:75455]
  (9Z,12Z)-octadecadienoate + AH2 + O2 = (9R)-hydroxy-(10E,12Z)-octadecadienoate + A + H2O [RHEA:75447]
  prostaglandin G2 + AH2 = prostaglandin H2 + A + H2O [RHEA:42600]
  (5Z,8Z,11Z,14Z)-eicosatetraenoate + 2 O2 = prostaglandin G2 [RHEA:42596]
  2-(5Z,8Z,11Z,14Z-eicosatetraenoyl)-glycerol + 2 O2 = 2-glyceryl-prostaglandin G2 [RHEA:45288]
  (9Z,12Z)-octadecadienoate + AH2 + O2 = 9-hydroxy-(10E,12Z)-octadecadienoate + A + H2O [RHEA:50864]
  (5S)-hydroxy-(6E,8Z,11Z,14Z)-eicosatetraenoate + AH2 + O2 = (5S,15R)-dihydroxy-(6E,8Z,11Z,13E)-eicosatetraenoate + A + H2O [RHEA:48812]
  (5Z,8Z,11Z,14Z)-eicosatetraenoate + AH2 + O2 = (11R)-hydroxy-(5Z,8Z,12E,14Z)-eicosatetraenoate + A + H2O [RHEA:50852]
  (5Z,8Z,11Z,14Z)-eicosatetraenoate + O2 = 11R-hydroperoxy-(5Z,8Z,12E,14Z)-eicosatetraenoate [RHEA:42280]
  (8Z,11Z,14Z)-eicosatrienoate + 2 O2 = prostaglandin G1 [RHEA:50424]
  (15S)-hydroperoxy-(5Z,8Z,11Z,13E)-eicosatetraenoate + AH2 = (15S)-hydroxy-(5Z,8Z,11Z,13E)-eicosatetraenoate + A + H2O [RHEA:48856]
  (4Z,7Z,10Z,13Z,16Z,19Z)-docosahexaenoate + AH2 + O2 = 13-hydroxy-(4Z,7Z,10Z,14E,16Z,19Z)-docosahexaenoate + A + H2O [RHEA:48820]
  2-glyceryl-prostaglandin G2 + AH2 = 2-glyceryl-prostaglandin H2 + A + H2O [RHEA:45292]
  (5Z,8Z,11Z,14Z,17Z)-eicosapentaenoate + AH2 + O2 = (18S)-hydroxy-(5Z,8Z,11Z,14Z,16E)-eicosapentaenoate + A + H2O [RHEA:50200]
  (5Z,8Z,11Z,14Z)-eicosatetraenoate + AH2 + O2 = (15R)-hydroxy-(5Z,8Z,11Z,13E)-eicosatetraenoate + A + H2O [RHEA:50856]
  2-(5Z,8Z,11Z,14Z)-eicosatetraenoyl-sn-glycero-3-phosphocholine + 2 O2 = 2-(prostaglandin G2)-sn-glycero-3-phosphocholine [RHEA:54212]
  prostaglandin G3 + AH2 = prostaglandin H3 + A + H2O [RHEA:50448]
  2-(5Z,8Z,11Z,14Z)-eicosatetraenoyl-sn-glycero-3-phosphocholine + AH2 + O2 = 2-[(15S)-hydroxy-(5Z,8Z,11Z,13E)-eicosatetraenoyl]-sn-glycero-3-phosphocholine + A + H2O [RHEA:53684]
  2-(5Z,8Z,11Z,14Z)-eicosatetraenoyl-sn-glycero-3-phosphocholine + AH2 + O2 = 2-[(15R)-hydroxy-(5Z,8Z,11Z,13E)-eicosatetraenoyl]-sn-glycero-3-phosphocholine + A + H2O [RHEA:53680]
  (5Z,8Z,11Z,14Z)-eicosatetraenoate + O2 = (15R)-hydroperoxy-(5Z,8Z,11Z,13E)-eicosatetraenoate [RHEA:42284]
  (5Z,8Z,11Z,14Z,17Z)-eicosapentaenoate + 2 O2 = prostaglandin G3 [RHEA:50444]
  (5S)-hydroxy-(6E,8Z,11Z,14Z)-eicosatetraenoate + AH2 + O2 = (5S,11R)-dihydroxy-(6E,8Z,12E,14Z)-eicosatetraenoate + A + H2O [RHEA:48804]
  (5Z,8Z,11Z,14Z,17Z)-eicosapentaenoate + AH2 + O2 = (15S)-hydroxy-(5Z,8Z,11Z,13E,17Z)-eicosapentaenoate + A + H2O [RHEA:50196]
  2-(5Z,8Z,11Z,14Z)-eicosatetraenoyl-sn-glycero-3-phosphocholine + AH2 + O2 = 2-[(11R)-hydroxy-(5Z,8Z,12E,14Z)-eicosatetraenoyl]-sn-glycero-3-phosphocholine + A + H2O [RHEA:53676]
  (4Z,7Z,10Z,13Z,16Z,19Z)-docosahexaenoate + AH2 + O2 = 17R-hydroxy-(4Z,7Z,10Z,13Z,15E,19Z)-docosahexaenoate + A + H2O [RHEA:48816]
  (9Z,12Z)-octadecadienoate + AH2 + O2 = 13-hydroxy-(9Z,11E)-octadecadienoate + A + H2O [RHEA:50860]
  (5Z,8Z,11Z,14Z,17Z)-eicosapentaenoate + AH2 + O2 = (15R)-hydroxy-(5Z,8Z,11Z,13E,17Z)-eicosapentaenoate + A + H2O [RHEA:48840]
  prostaglandin G1 + AH2 = prostaglandin H1 + A + H2O [RHEA:50432]
  (5S)-hydroxy-(6E,8Z,11Z,14Z)-eicosatetraenoate + AH2 + O2 = (5S,15S)-dihydroxy-(6E,8Z,11Z,13E)-eicosatetraenoate + A + H2O [RHEA:48808]
  (5Z,8Z,11Z,14Z,17Z)-eicosapentaenoate + AH2 + O2 = (18R)-hydroxy-(5Z,8Z,11Z,14Z,16E)-eicosapentaenoate + A + H2O [RHEA:48836]
  (7Z,10Z,13Z,16Z,19Z)-docosapentaenoate + AH2 + O2 = 13R-hydroxy-(7Z,10Z,14E,16Z,19Z)-docosapentaenoate + A + H2O [RHEA:48852]
  (5Z,8Z,11Z,14Z,17Z)-eicosapentaenoate + AH2 + O2 = (11R)-hydroxy-(5Z,8Z,12E,14Z,17Z)-eicosapentaenoate + A + H2O [RHEA:50848]
  2-(5Z,8Z,11Z,14Z)-eicosatetraenoyl-sn-glycero-3-phosphoethanolamine + 2 O2 = 2-(prostaglandin G2)-sn-glycero-3-phosphoethanolamine [RHEA:54204]
  2-(prostaglandin G2)-sn-glycero-3-phosphoethanolamine + AH2 = 2-(prostaglandin H2)-sn-glycero-3-phosphoethanolamine + A + H2O [RHEA:54208]
  2-(prostaglandin G2)-sn-glycero-3-phosphocholine + AH2 = 2-(prostaglandin H2)-sn-glycero-3-phosphocholine + A + H2O [RHEA:54216]
